Organism: Cereibacter azotoformans. Proteins placed by automatic annotation (unreviewed entries).

Member: glucose-1-phosphate adenylyltransferase (EC 2.7.7.27). Genes: glgC (C8J28_106137, A0A2T5K9C3)
  alpha-D-glucose 1-phosphate + ATP + H(+) = ADP-alpha-D-glucose + diphosphate [RHEA:12120]
Member: starch synthase (EC 2.4.1.21). Genes: glgA (C8J28_106136, A0A2T5K9B5)
  [(1->4)-alpha-D-glucosyl](n) + ADP-alpha-D-glucose = [(1->4)-alpha-D-glucosyl](n+1) + ADP + H(+) [RHEA:18189]
Other members. Genes: glgB (C8J28_106138, A0A2T5K991), glgB (C8J28_102310, A0A2T5KDP1)

Pathway: glycogen biosynthesis (glycan biosynthesis) in Cereibacter azotoformans.
